Vitamin B6 Metabolism (SMP0509234, PW535820)

Organism: Neisseria mucosa ATCC 25996
Category: Metabolite Pathway / Metabolic
Propagated by homology from SMP0000910

Summary
Vitamin B6 metabolism in bacteria involves the biosynthesis and utilization of various forms of Vitamin B6, primarily pyridoxal 5'-phosphate (PLP), the active form of the vitamin. Bacteria can synthesize Vitamin B6 through two main pathways: the de novo DXP-independent pathway (pyridoxal phosphate biosynthesis I) and the DXP-dependent pathway. In the de novo pathway, key enzymes like Pdx1 and Pdx2 convert intermediates into pyridoxine 5'-phosphate (PNP), which is then oxidized to PLP by the enzyme pyridoxine phosphate oxidase (PdxH). PLP acts as a cofactor for various enzymes involved in amino acid metabolism, including transaminases, decarboxylases, and racemases.Bacteria rely on PLP for critical cellular processes, including amino acid metabolism, stress response, and protection against oxidative damage.

Reactions among these elements
1. 2-Amino-3-oxo-4-phosphonooxybutyrate + Hydrogen Ion => 2-Amino-3-phosphonopropionic acid + Carbon dioxide

Compounds and other labels in the diagram
1-Deoxy-D-xylulose 5-phosphate; 2-Amino-3-oxo-4-phosphonooxybutyrate; 2-Amino-3-phosphonopropionic acid; 2-Oxo-3-hydroxy-4-phosphobutanoic acid; 4-Phospho-D-erythronate; [PTS enzyme I]-L-histidine;  [PTS enzyme I]-Nπ-phospho-L-histidine; Adenosine diphosphate; Adenosine triphosphate; Ammonium; Carbon dioxide; D-Erythrose 4-phosphate; D-Glyceraldehyde 3-phosphate; Erythrose; Hydrogen Ion; Hydrogen peroxide; L-Glutamic acid; NAD; NADH; O-Phospho-4-hydroxy-L-threonine; Oxoglutaric acid; Oxygen; Phosphate; Pyridoxal; Pyridoxal 5'-phosphate; Pyridoxamine; Pyridoxamine 5'-phosphate; Pyridoxine; Pyridoxine 5'-phosphate; Pyruvic acid; Water